DUMP biosynthesis in Rhizobium esperanzae

Class: Pyrimidine metabolism. Proteins placed by automatic annotation (unreviewed entries).

Sub-pathway: dUMP from dCTP (dUTP route)
Step 2 of 2: dUTP diphosphatase (EC 3.6.1.23). Genes: dut (GGE15_002140, A0A7W6UIL9)
  dUTP + H2O = dUMP + diphosphate + H(+) [RHEA:10248]
